Organism: Oryza sativa ssp. japonica
Source: MapMan bin assignment (PLAZA 5.0)

Genes assigned to this bin (1):
- LOC4328503 (autophagy-related protein 11)

MapMan bin: Protein homeostasis > autophagy > initiation complex > multifunctional scaffold component ATG11
Identifier: 19.3.1.3
Parent bin: Protein homeostasis > autophagy > initiation complex
